A KEGG organism pathway
Organism: Sporolactobacillus terrae (Prokaryotes > Bacteria > Bacilli > Sporolactobacillus)
The steps and any description are KEGG's general ones. This genome's genes are matched to them by orthology.

## Genes
recJ (C0679_09830): single-stranded-DNA-specific exonuclease RecJ [K07462; EC 3.1.-.-]
C0679_15580: single-stranded DNA-binding protein [K03111]
C0679_00020: DNA replication and repair protein RecF [K03629]
recO (C0679_09415): DNA repair protein RecO [K03584]
C0679_00150: recombination protein RecR [K06187]
recA (C0679_07025): recombinase RecA [K03553]
C0679_10380: DNA polymerase I [K02335; EC 2.7.7.7]
C0679_09890: Holliday junction branch migration protein RuvA [K03550]
C0679_09885: Holliday junction branch migration DNA helicase RuvB [K03551; EC 5.6.2.4]
C0679_06570: ATP-dependent DNA helicase RecG [K03655; EC 5.6.2.4]
C0679_09710: ATP-dependent RecD-like DNA helicase [K03581; EC 3.1.11.5]
C0679_10460: DNA polymerase III subunit alpha [K02337; EC 2.7.7.7]
polC (C0679_06900): PolC-type DNA polymerase III [K03763; EC 2.7.7.7]
C0679_00010: DNA polymerase III subunit beta [K02338; EC 2.7.7.7]
C0679_00140: DNA polymerase III subunit gamma/tau [K02343; EC 2.7.7.7]
C0679_09550: DNA polymerase III subunit delta [K02340; EC 2.7.7.7]
C0679_00240: DNA polymerase III subunit delta' [K02341; EC 2.7.7.7]
C0679_06505: primosomal protein N' [K04066; EC 5.6.2.4]

The pathway described above: Homologous recombination - Sporolactobacillus terrae
KEGG pathway stea03440
Class: Genetic Information Processing > Replication and repair

Homologous recombination (HR) is essential for the accurate repair of DNA double-strand breaks (DSBs), potentially lethal lesions. HR takes place in the late S-G2 phase of the cell cycle and involves the generation of a single-stranded region of DNA, followed by strand invasion, formation of a Holliday junction, DNA synthesis using the intact strand as a template, branch migration and resolution. It is investigated that RecA/Rad51 family proteins play a central role. The breast cancer susceptibility protein Brca2 and the RecQ helicase BLM (Bloom syndrome mutated) are tumor suppressors that maintain genome integrity, at least in part, through HR.
